Organism: Mus musculus (translated from human by orthology)

Regulation collected from pathway and interaction resources:
- Signalling regulators without a cited paper, each activates [this gene product]: Tlr4 [KEGG]
- Ar (Androgen receptor) regulates transcription of [this gene product] [HTRIdb; PMID 20610535]
- Binding partners, no direction known: Bcap31 [IntAct, Lit-BM-17; PMID 18555783]; Esr1 [HINT, Lit-BM-17; PMID 11014206, 12612084]

Target: Tram1
Identifier: Q91V04
Protein name: Translocating chain-associated membrane protein 1